L-alanine degradation via dehydrogenase pathway in Micromonospora chersina

Class: Amino-acid degradation. Proteins placed by automatic annotation (unreviewed entries).

Sub-pathway: NH(3) and pyruvate from L-alanine
Step 1 of 1: alanine dehydrogenase (EC 1.4.1.1). Genes: GA0070603_1611 (A0A1C6UHS1)
  L-alanine + NAD(+) + H2O = pyruvate + NH4(+) + NADH + H(+) [RHEA:18405]
